L-leucine degradation I

Organism: Panicum hallii
Source: PhalliiCyc enzyme list, placed on PMN pathways by enzyme name (computationally predicted pathway/genome database)

Identifier: LEU-DEG2-PWY
Pathway class: L-leucine Degradation
Evidence in the reference record: computational

Summary (from the reference record of this pathway):
In plants the branched-chain amino acids, leucine, isoleucine and valine, can be broken down. The end products of the catabolic pathways, acetyl-CoA, propionyl-CoA and acetoacetate, enter the TCA cycle to generate energy. The branched-chain amino acids promote their own degradations, but only during seed germination, senescence, or under sugar starvation. It suggests the degradation pathways provide alternative carbon sources for the plant during severe conditions. In addition, the branched-chain amino acids and their derived alpha-keto acids are cytotoxic. Thus the degradation pathways may be an important detoxification mechanism to prevent their build-up. Degradation of the three branched-chain amino acids shares the same enzymes for the initial steps. All the Arabidopsis enzymes for leucine degradation have been detected in mitochondria [PMID 14764908], suggesting a mitochondrial location of the pathway. A few later step enzymes for isoleucine and valine degradation were not detected in this organelle. Rather, they were found in peroxisomes. It is possible that the degradation of isoleucine and valine spans mitochondria and peroxisomes in Arabidopsis [PMID 14764908]. In some other plants including mung bean and sunflower, isolated peroxisomes can convert labeled branched-chain amino acids to propionyl- and acetyl-CoAs. It indicates peroxisomes could be the sole location of branched-chain amino acid degradation pathways in certain species [PMID 16666252, 16667190].

Reactions in order:
1. L-leucine + 2-oxoglutarate <=> L-glutamate + 4-methyl-2-oxopentanoate (EC 2.6.1.6, 2.6.1.42; BRANCHED-CHAINAMINOTRANSFERLEU-RXN)
   enzyme: leucine transaminase, encoded by Pahal.9G394500, Pahal.9G639700, Pahal.9G458500, Pahal.9G544800, Pahal.7G250800
2. 4-methyl-2-oxopentanoate + coenzyme A + NAD+ => isovaleryl-CoA + CO2 + NADH (EC 1.2.1.25; 2KETO-4METHYL-PENTANOATE-DEHYDROG-RXN)
   no enzyme is linked to this step in the database
3. isovaleryl-CoA + an oxidized electron-transfer flavoprotein + H+ => 3-methylcrotonyl-CoA + a reduced electron-transfer flavoprotein (EC 1.3.8.4; RXN0-2301)
   enzyme: isovaleryl-CoA dehydrogenase, encoded by Pahal.3G102900
4. 3-methylcrotonyl-CoA + hydrogen carbonate + ATP => 3-methylglutaconyl-CoA + ADP + phosphate + H+ (EC 6.4.1.4; METHYLCROTONYL-COA-CARBOXYLASE-RXN)
   enzyme: 3-methylcrotonyl-CoA carboxylase, encoded by Pahal.3G490900, Pahal.6G202000
5. H2O + 3-methylglutaconyl-CoA => (S)-3-hydroxy-3-methylglutaryl-CoA (EC 4.2.1.18; METHYLGLUTACONYL-COA-HYDRATASE-RXN)
   enzyme: methylglutaconyl-CoA hydratase, encoded by Pahal.1G331500, Pahal.1G331700
6. (S)-3-hydroxy-3-methylglutaryl-CoA => acetoacetate + acetyl-CoA (EC 4.1.3.4; HYDROXYMETHYLGLUTARYL-COA-LYASE-RXN)
   enzyme: hydroxymethylglutaryl-CoA lyase, encoded by Pahal.8G022000, Pahal.5G417400, Pahal.3G019900

Genes (13): Pahal.9G394500, Pahal.9G639700, Pahal.9G458500, Pahal.9G544800, Pahal.7G250800, Pahal.3G102900, Pahal.3G490900, Pahal.6G202000, Pahal.1G331500, Pahal.1G331700, Pahal.8G022000, Pahal.5G417400, Pahal.3G019900
